Thymidylate biosynthesis in Wansuia hejianensis NSJ-29

Genome GCF_014337215.1 (Clostridia); 3 of 7 orthologous groups present.

- NrdD, Anaerobic ribonucleoside-triphosphate reductase (COG1328; EC 1.1.98.6): H9Q79_RS15230 (WP_118648325.1, 711 aa), H9Q79_RS16490 (WP_118644805.1, 789 aa)
- Dut, dUTP pyrophosphatase (dUTPase) (COG0756; EC 3.6.1.23): H9Q79_RS05600 (WP_118643568.1, 143 aa)
- ThyA, Thymidylate synthase (COG0207; EC 2.1.1.45): H9Q79_RS08055 (WP_118646039.1, 282 aa)
Not found in this genome: Dcd (COG0717), Dut2 (COG4508), ThyX (COG1351), Tmk (COG0125)
